Glycolysis in Nocardioides exalbidus

Class: Carbohydrate degradation. Proteins placed by automatic annotation (unreviewed entries).

Sub-pathway: D-glyceraldehyde 3-phosphate and glycerone phosphate from D-glucose
Step 2 of 4: glucose-6-phosphate isomerase (EC 5.3.1.9). Genes: pgi (SAMN04489844_3976, A0A1H4Z189)
  alpha-D-glucose 6-phosphate = beta-D-fructose 6-phosphate [RHEA:11816]
Step 4 of 4: fructose-bisphosphate aldolase (EC 4.1.2.13). Genes: SAMN04489844_0989 (A0A1H4LXN7)
  beta-D-fructose 1,6-bisphosphate = D-glyceraldehyde 3-phosphate + dihydroxyacetone phosphate [RHEA:14729]

Sub-pathway: D-glyceraldehyde 3-phosphate from glycerone phosphate
Step 1 of 1: triose-phosphate isomerase (EC 5.3.1.1). Genes: tpiA (SAMN04489844_3983, A0A1H4Z0E0)
  D-glyceraldehyde 3-phosphate = dihydroxyacetone phosphate [RHEA:18585]

Sub-pathway: pyruvate from D-glyceraldehyde 3-phosphate
Step 2 of 5: phosphoglycerate kinase (EC 2.7.2.3). Genes: pgk (SAMN04489844_3984, A0A1H4Z2S3)
  (2R)-3-phosphoglycerate + ATP = (2R)-3-phospho-glyceroyl phosphate + ADP [RHEA:14801]
Step 3 of 5: phosphoglycerate mutase (2,3-diphosphoglycerate-dependent) (EC 5.4.2.11); phosphoglycerate mutase (2,3-diphosphoglycerate-independent) (EC 5.4.2.12). Genes: gpmA (SAMN04489844_2226, A0A1H4S715)
  (2R)-2-phosphoglycerate = (2R)-3-phosphoglycerate [RHEA:15901]
Step 4 of 5: phosphopyruvate hydratase (EC 4.2.1.11). Genes: eno (SAMN04489844_0517, A0A1H4KBC1)
  (2R)-2-phosphoglycerate = phosphoenolpyruvate + H2O [RHEA:10164]
Step 5 of 5: pyruvate kinase (EC 2.7.1.40). Genes: SAMN04489844_3477 (A0A1H4X7N9)
  pyruvate + ATP = phosphoenolpyruvate + ADP + H(+) [RHEA:18157]

Not placed at a step:
Other members. Genes: SAMN04489844_4200 (A0A1H4ZTR9)
